2-deoxy-D-ribose 1-phosphate degradation in Candidatus Chloroploca asiatica

Class: Carbohydrate degradation. Proteins placed by automatic annotation (unreviewed entries).

Sub-pathway: D-glyceraldehyde 3-phosphate and acetaldehyde from 2-deoxy-alpha-D-ribose 1-phosphate
Step 2 of 2: deoxyribose-phosphate aldolase (EC 4.1.2.4). Genes: deoC (A9Q02_12655, A0A2H3KMR0)
  2-deoxy-D-ribose 5-phosphate = D-glyceraldehyde 3-phosphate + acetaldehyde [RHEA:12821]
